Organism: Poseidonocella sedimentorum. Proteins placed by automatic annotation (unreviewed entries).

Sub-pathway: CO(2) and formate from oxalate
Step 1 of 2: formyl-CoA transferase (EC 2.8.3.16). Genes: frc (SAMN04515673_11378, A0A1I6EKE9)
  formyl-CoA + oxalate = oxalyl-CoA + formate [RHEA:16545]

Pathway: oxalate degradation (metabolic intermediate degradation) in Poseidonocella sedimentorum.
